Betaine biosynthesis via choline pathway in Vidua chalybeata

Class: Amine and polyamine biosynthesis. Proteins placed by automatic annotation (unreviewed entries).

Sub-pathway: betaine aldehyde from choline (cytochrome c reductase route)
Step 1 of 1: choline dehydrogenase (EC 1.1.99.1). Genes: Chdh (VIDCHA_R01846, A0A851K0T4)
  choline + A = betaine aldehyde + AH2 [RHEA:17433]
